# Carbohydrate metabolism > nucleotide sugar biosynthesis

Organism: Lolium perenne
Source: MapMan bin assignment (PLAZA 5.0)

Carbohydrate metabolism > nucleotide sugar biosynthesis > GDP-D-mannose biosynthesis (5):
- V3.Lp_chr3_0G20072
- V3.Lp_chr4_0G22530
- V3.Lp_chr4_0G3676
- V3.Lp_chr6_0G9164
- V3.Lp_chr6_0G9192

Carbohydrate metabolism > nucleotide sugar biosynthesis > GDP-L-fucose biosynthesis (4):
V3.Lp_chr4_0G28934 V3.Lp_chr7_0.1G11828 V3.Lp_chr7_0.1G720 V3.Lp_chr7_0.1G722

Carbohydrate metabolism > nucleotide sugar biosynthesis > UDP-D-glucuronic acid biosynthesis (10):
- V3.Lp_chr1_0G7126
- V3.Lp_chr4_0G12336
- V3.Lp_chr4_0G5190
- V3.Lp_chr4_0G6782
- V3.Lp_chr4_0G9970
- V3.Lp_chr6_0G12268
- V3.Lp_chr6_0G1716
- V3.Lp_chr7_0.1G10588
- V3.Lp_chr7_0.1G10594
- V3.Lp_chr7_0.1G9402

Carbohydrate metabolism > nucleotide sugar biosynthesis > UDP-D-galacturonic acid biosynthesis (6):
- V3.Lp_chr4_0G23220
- V3.Lp_chr5_0G16014
- V3.Lp_chr7_0.1G3978
- V3.Lp_chr7_0.1G1622
- V3.Lp_chr6_0G18232
- V3.Lp_chr2_0G20782

Carbohydrate metabolism > nucleotide sugar biosynthesis > UDP-D-xylose biosynthesis (7):
V3.Lp_chr1_0G13804, V3.Lp_chr2_0G2866, V3.Lp_chr3_0G11160, V3.Lp_chr3_0G18338, V3.Lp_chr3_0G25832, V3.Lp_chr4_0G19120, V3.Lp_chr4_0G19324

Carbohydrate metabolism > nucleotide sugar biosynthesis > nucleotide rhamnose biosynthesis (4):
V3.Lp_chr6_0G7476, V3.Lp_chr5_0G1534, V3.Lp_chr1_0G5448, V3.Lp_chr6_0G13502

Carbohydrate metabolism > nucleotide sugar biosynthesis > UDP-L-arabinose biosynthesis (9):
V3.Lp_chr2_0G23234 V3.Lp_chr4_0G16162 V3.Lp_chr2_0G5346 V3.Lp_chr6_0G2730 V3.Lp_chr2_0G12184 V3.Lp_chr7_0.1G10970 V3.Lp_scaffold_291G44 V3.Lp_chr7_0.1G7570 V3.Lp_chr3_0G16706

Carbohydrate metabolism > nucleotide sugar biosynthesis > UDP-D-glucose 4-epimerase (4):
- V3.Lp_chr1_0G19938
- V3.Lp_chr5_0G11336
- V3.Lp_chr5_0G17002
- V3.Lp_chr7_0.1G6036

Carbohydrate metabolism > nucleotide sugar biosynthesis > UDP-N-acetylglucosamine biosynthesis (10):
V3.Lp_chr4_0G13006, V3.Lp_chr2_0G12060, V3.Lp_chr6_0G14626, V3.Lp_chr7_0.1G7550, V3.Lp_scaffold_1119G2, V3.Lp_chr2_0G10558, V3.Lp_chr7_0.1G7280, V3.Lp_chr2_0G21034, V3.Lp_chr5_0G8322, V3.Lp_chr5_0G15480

Identifier: 3.13
Parent bin: Carbohydrate metabolism
Child terms with annotated genes: Carbohydrate metabolism > nucleotide sugar biosynthesis > GDP-D-mannose biosynthesis (5); Carbohydrate metabolism > nucleotide sugar biosynthesis > GDP-L-fucose biosynthesis (4); Carbohydrate metabolism > nucleotide sugar biosynthesis > UDP-D-glucuronic acid biosynthesis (10); Carbohydrate metabolism > nucleotide sugar biosynthesis > UDP-D-galacturonic acid biosynthesis (6); Carbohydrate metabolism > nucleotide sugar biosynthesis > UDP-D-xylose biosynthesis (7); Carbohydrate metabolism > nucleotide sugar biosynthesis > nucleotide rhamnose biosynthesis (4); Carbohydrate metabolism > nucleotide sugar biosynthesis > UDP-L-arabinose biosynthesis (9); Carbohydrate metabolism > nucleotide sugar biosynthesis > UDP-D-glucose 4-epimerase (4); Carbohydrate metabolism > nucleotide sugar biosynthesis > UDP-N-acetylglucosamine biosynthesis (10)
